A KEGG organism pathway
Organism: Dyella caseinilytica (Prokaryotes > Bacteria > other Gammaproteobacteria > Dyella)
Derived from the reference map by orthology, which does not show that the pathway is active here.

Reaction sequence 1:
1) L-Valine <=> 3-Methyl-2-oxobutanoic acid. L-Valine + 2-Oxoglutarate <=> 3-Methyl-2-oxobutanoic acid + L-Glutamate (R01214, EC 2.6.1.42). Catalysed by branched-chain amino acid aminotransferase: ISN74_00805, ISN74_02245.
2) 3-Methyl-2-oxobutanoic acid => 2-Dehydropantoate. 5,10-Methylenetetrahydrofolate + 3-Methyl-2-oxobutanoic acid + H2O <=> Tetrahydrofolate + 2-Dehydropantoate (R01226, EC 2.1.2.11). Catalysed by 3-methyl-2-oxobutanoate hydroxymethyltransferase: panB (ISN74_06215).
3) 2-Dehydropantoate <=> (R)-Pantoate. (R)-Pantoate + NADP+ <=> 2-Dehydropantoate + NADPH + H+ (R02472, EC 1.1.1.169). Catalysed by 2-dehydropantoate 2-reductase: panE (ISN74_11395), ISN74_17165.
4) New starting compound: L-Aspartate => beta-Alanine. L-Aspartate <=> beta-Alanine + CO2 (R00489, EC 4.1.1.11). Catalysed by aspartate 1-decarboxylase: ISN74_06225.
5) (R)-Pantoate + beta-Alanine => Pantothenate. ATP + (R)-Pantoate + beta-Alanine <=> AMP + Diphosphate + Pantothenate (R02473, EC 6.3.2.1). Catalysed by pantoate--beta-alanine ligase: ISN74_06220.

Reaction sequence 2:
1) Pantothenate => D-4'-Phosphopantothenate. ATP + Pantothenate <=> ADP + D-4'-Phosphopantothenate (R03018, EC 2.7.1.33). Catalysed by type III pantothenate kinase: ISN74_16210.
2) D-4'-Phosphopantothenate => (R)-4'-Phosphopantothenoyl-L-cysteine. CTP + D-4'-Phosphopantothenate + L-Cysteine <=> CMP + Diphosphate + (R)-4'-Phosphopantothenoyl-L-cysteine (R04231, EC 6.3.2.5). Catalysed by phosphopantothenoylcysteine decarboxylase / phosphopantothenate---cysteine ligase: coaBC (ISN74_00525).
3) (R)-4'-Phosphopantothenoyl-L-cysteine => Pantetheine 4'-phosphate. (R)-4'-Phosphopantothenoyl-L-cysteine <=> Pantetheine 4'-phosphate + CO2 (R03269, EC 4.1.1.36). Catalysed by phosphopantothenoylcysteine decarboxylase / phosphopantothenate---cysteine ligase: coaBC.
4) Pantetheine 4'-phosphate <=> Dephospho-CoA. ATP + Pantetheine 4'-phosphate <=> Diphosphate + Dephospho-CoA (R03035, EC 2.7.7.3). Catalysed by pantetheine-phosphate adenylyltransferase: coaD (ISN74_14725).
5) Dephospho-CoA => CoA. ATP + Dephospho-CoA <=> ADP + CoA (R00130, EC 2.7.1.24). Catalysed by dephospho-CoA kinase: ISN74_03120.

Further reactions:
- Pantetheine 4'-phosphate <=> Dephospho-CoA. Dephospho-CoA + H2O <=> Pantetheine 4'-phosphate + AMP (R03036, EC 3.6.1.9). Catalysed by nucleoside triphosphate diphosphatase: mazG (ISN74_03930).
- CoA + Apo-[acyl-carrier protein] => Acyl-carrier protein + Adenosine 3',5'-bisphosphate. CoA + Apo-[acyl-carrier protein] <=> Adenosine 3',5'-bisphosphate + Acyl-carrier protein (R01625, EC 2.7.8.-). Catalysed by 4'-phosphopantetheinyl transferase: ISN74_20610.
- Pyruvate => (S)-2-Acetolactate. (S)-2-Acetolactate + CO2 <=> 2 Pyruvate (R00226, EC 2.2.1.6). Catalysed by acetolactate synthase I/II/III large subunit: ilvB (ISN74_00770), ISN74_07535, ISN74_17265; acetolactate synthase I/III small subunit: ilvN (ISN74_00765).
- (S)-2-Acetolactate => (R)-2,3-Dihydroxy-3-methylbutanoate. (R)-2,3-Dihydroxy-3-methylbutanoate + NADP+ <=> (S)-2-Acetolactate + NADPH + H+ (R04439, EC 1.1.1.86). Catalysed by ketol-acid reductoisomerase: ilvC (ISN74_00780).
- (R)-2,3-Dihydroxy-3-methylbutanoate => 3-Methyl-2-oxobutanoic acid. (R)-2,3-Dihydroxy-3-methylbutanoate <=> 3-Methyl-2-oxobutanoic acid + H2O (R04441, EC 4.2.1.9). Catalysed by dihydroxy-acid dehydratase: ilvD (ISN74_00785).
- Pantetheine => Pantetheine 4'-phosphate. ATP + Pantetheine <=> ADP + Pantetheine 4'-phosphate (R02971, EC 2.7.1.33). Catalysed by type III pantothenate kinase: ISN74_16210.
- N-((R)-Pantothenoyl)-L-cysteine => (R)-4'-Phosphopantothenoyl-L-cysteine. ATP + N-((R)-Pantothenoyl)-L-cysteine <=> ADP + (R)-4'-Phosphopantothenoyl-L-cysteine (R04391, EC 2.7.1.33). Catalysed by type III pantothenate kinase: ISN74_16210.

The pathway described above: Pantothenate and CoA biosynthesis - Dyella caseinilytica
KEGG pathway dcs00770
Class: Metabolism > Metabolism of cofactors and vitamins

Modules complete in this genome:
- Valine/isoleucine biosynthesis, pyruvate => valine / 2-oxobutanoate => isoleucine (M00019)
- Pantothenate biosynthesis, valine/L-aspartate => pantothenate (M00119)
- Coenzyme A biosynthesis, pantothenate => CoA (M00120)
